One subsystem of EMBL GEMs Rhodopirellula islandica K833, a genome-scale metabolic model of Rhodopirellula islandica K833: 4 reactions and 4 genes.
The model file names no subsystems; reactions are grouped by the subsystem or pathway that their identifiers have in BiGG, VMH, KEGG or MetaCyc, so a group may be only a fragment of its pathway.

1. DCTP deaminase, EC 3.5.4.13
   CTP + H+ + H2O => Ammonium + UTP  (cytosol)
   Genes: WP_047816969.1

2. Nucleoside-triphosphatase (UTP), EC 3.6.1.5
   H2O + UTP => H+ + Phosphate + UDP  (cytosol)
   Genes: WP_083434886.1

3. Pyruvate kinase(5), EC 2.7.1.40
   H+ + IDP + Phosphoenolpyruvate => ITP + Pyruvate  (cytosol)
   Genes: WP_047816518.1

4. Pyrimidine-nucleoside phosphorylase (cytosine), EC 2.4.2.2
   Cytosine + Alpha-D-Ribose 1-phosphate => Cytidine + Phosphate  (cytosol)
   Genes: WP_047816497.1

Genes: WP_047816969.1, WP_083434886.1, WP_047816518.1, WP_047816497.1

Subsystem: Pyrimidine metabolism